Organism: Oryza alta
Source: MapMan bin assignment (PLAZA 5.0)

Genes assigned to this bin (2):
- GWHGAZTO013148
- GWHGAZTO065134

MapMan bin: Lipid metabolism > galactolipid and sulfolipid biosynthesis > galactolipid galactosyltransferase (SFR2)
Identifier: 5.3.4
Parent bin: Lipid metabolism > galactolipid and sulfolipid biosynthesis
